Gut microbiome atlas model msp_1837: Folate biosynthesis
Organism: unclassified Alistipes (metagenomic species pangenome msp_1837)
14 reactions.
The model file names no subsystems; reactions are grouped by the subsystem or pathway that their identifiers have in BiGG, VMH, KEGG or MetaCyc, so a group may be only a fragment of its pathway.

1. GTP 7,8-8,9-dihydrolase (rxn00302), EC 3.5.4.16
   H2O + GTP => Formamidopyrimidine nucleoside triphosphate  (cytosol)

2. Formamidopyrimidine nucleoside triphosphate 7,8-8,9-dihydrolase (rxn03419), EC 3.5.4.16
   H2O + Formamidopyrimidine nucleoside triphosphate <=> Formate + H+ + 2,5-Diaminopyrimidine nucleoside triphosphate  (cytosol)

3. GTP 7,8-8,9-dihydrolase (rxn03421), EC 3.5.4.16, 6.-.-.-
   2,5-Diaminopyrimidine nucleoside triphosphate <=> 2,5-Diamino-6-(5'-triphosphoryl-3',4'-trihydroxy-2'-oxopentyl)- amino-4-oxopyrimidine  (cytosol)

4. 2-Amino-4-hydroxy-6-(erythro-1,2,3-trihydroxypropyl) (rxn03174), EC 3.5.4.16
   2,5-Diamino-6-(5'-triphosphoryl-3',4'-trihydroxy-2'-oxopentyl)- amino-4-oxopyrimidine => H2O + 7,8-Dihydroneopterin 3'-triphosphate  (cytosol)

5. 2-Amino-4-hydroxy-6-(erythro-1,2,3-trihydroxypropyl) (rxn02986), EC 4.2.3.12
   7,8-Dihydroneopterin 3'-triphosphate <=> H+ + Triphosphate + 6-Pyruvoyltetrahydropterin  (cytosol)

6. 2-Amino-4-hydroxy-6-(erythro-1,2,3-trihydroxypropyl) (rxn03167), EC 3.1.3.1
   3 H2O + 7,8-Dihydroneopterin 3'-triphosphate => 3 Phosphate + 3 H+ + Dihydroneopterin  (cytosol)

7. 2-Amino-4-hydroxy-6-(D-erythro-1,2,3-trihydroxypropyl)-7,8- (rxn02504), EC 4.1.2.25
   Dihydroneopterin <=> Glycolaldehyde + 6-hydroxymethyl dihydropterin  (cytosol)

8. 2-Amino-4-hydroxy-6-hydroxymethyl-7,8-dihydropteridine:4- (rxn02200), EC 2.5.1.15
   ABEE + 6-hydroxymethyl dihydropterin => H2O + Dihydropteroate  (cytosol)

9. 7,8-dihydropteroate:L-glutamate ligase (ADP-forming) (rxn01603), EC 6.3.2.12, 6.3.2.17
   ATP + L-Glutamate + Dihydropteroate => ADP + Phosphate + H+ + Dihydrofolate  (cytosol)

10. ATP:2-amino-4-hydroxy-6-hydroxymethyl-7,8-dihydropteridine (rxn02503), EC 2.7.6.3
   ATP + 6-hydroxymethyl dihydropterin => AMP + 2-Amino-4-hydroxy-6-hydroxymethyl-7-8-dihydropteridinediphosphate  (cytosol)

11. 2-Amino-4-hydroxy-6-hydroxymethyl-7,8-dihydropteridine- (rxn02201), EC 2.5.1.15
   ABEE + 2-Amino-4-hydroxy-6-hydroxymethyl-7-8-dihydropteridinediphosphate => PPi + Dihydropteroate  (cytosol)

12. Tetrahydrofolate:L-glutamate gamma-ligase (ADP-forming) (rxn00689), EC 6.3.2.17
   ATP + L-Glutamate + Tetrahydrofolate => ADP + Phosphate + H+ + THF-L-glutamate  (cytosol)

13. NADH:6,7-dihydropteridine oxidoreductase (rxn01313), EC 1.5.1.34
   NADH + H+ + Dihydrobiopterin => NAD + Tetrahydrobiopterin  (cytosol)

14. NADPH:6,7-dihydropteridine oxidoreductase (rxn01314), EC 1.5.1.34
   NADPH + H+ + Dihydrobiopterin => NADP + Tetrahydrobiopterin  (cytosol)